One subsystem of Prubens (Penicillium-GEMs), a genome-scale metabolic model of Penicillium rubens: 3 reactions and 3 genes.
The model file names no subsystems; reactions are grouped by the subsystem or pathway that their identifiers have in BiGG, VMH, KEGG or MetaCyc, so a group may be only a fragment of its pathway.

- S-(hydroxymethyl)glutathione -> formaldehyde + glutathione in the CCO-CYTOSOL. no name ENZRXN-4205, encoded by N7525_009934.
- NAD(P)+ + S-(hydroxymethyl)glutathione -> S-formylglutathione + NAD(P)H + H+ in the CCO-CYTOSOL. no name ENZRXN-4202, encoded by N7525_003894.
- S-formylglutathione + H2O -> H+ + formate + glutathione in the CCO-CYTOSOL. no name ENZRXN-4221, encoded by PCH_Pc12g05820.

Genes: PCH_Pc12g05820, N7525_009934, N7525_003894

Subsystem: formaldehyde oxidation II (glutathione-dependent)